# Solute transport > carrier-mediated transport > APC superfamily > AAAP family > gamma-aminobutyric acid transporter (GAT)

Organism: Amborella trichopoda
Source: MapMan bin assignment (PLAZA 5.0)

Genes assigned to this bin (3):
- ATR0589G086
- ATR0665G019
- ATR0820G294

Identifier: 24.2.3.4.6
Parent bin: Solute transport > carrier-mediated transport > APC superfamily > AAAP family
